Organism: Actinidia chinensis var. chinensis. Proteins placed by automatic annotation (unreviewed entries).

Other members. Genes: CEY00_Acc16016 (A0A2R6QPA8), CEY00_Acc07651 (A0A2R6RCS3)

Pathway: phospholipid metabolism (lipid metabolism) in Actinidia chinensis var. chinensis.
